EMBL GEMs Streptomyces kebangsaanensis SUK12: Amino Acid Metabolism
Organism: Streptomyces kebangsaanensis SUK12
3 reactions and 4 genes.
The model file names no subsystems; reactions are grouped by the subsystem or pathway that their identifiers have in BiGG, VMH, KEGG or MetaCyc, so a group may be only a fragment of its pathway.

1. L-alanine dehydrogenase (ALAD_L), EC 1.4.1.1
   L-Alanine + H2O + NAD+ => H+ + NADH + Ammonium + Pyruvate  (cytosol)
   Genes: WP_073948945.1

2. PUTA3, EC 1.2.1.88
   L-Glutamate 5-semialdehyde + H2O + NAD+ => L-Glutamate + 2 H+ + NADH  (cytosol)
   Genes: WP_073947829.1

3. Ornithine transacetylase (ORNTAC), EC 2.3.1.35
   N2-Acetyl-L-ornithine + L-Glutamate <=> N-Acetyl-L-glutamate + Ornithine  (cytosol)
   Genes: WP_073947444.1 or WP_073949279.1

Genes: WP_073948945.1, WP_073947444.1, WP_073949279.1, WP_073947829.1